EMBL GEMs Gloeobacter kilaueensis JS1: Citric Acid Cycle
Organism: Gloeobacter kilaueensis JS1
5 reactions and 3 genes.
The model file names no subsystems; reactions are grouped by the subsystem or pathway that their identifiers have in BiGG, VMH, KEGG or MetaCyc, so a group may be only a fragment of its pathway.

reaction | equation | compartment | EC | gene rule | PMID
Citrate synthase | Acetyl-CoA + H2O + Oxaloacetate -> Citrate + CoA + H+ | cytosol | 2.3.3.3 | WP_023172997.1 | -
Aconitase | Citrate <-> Isocitrate | cytosol | 4.2.1.3 | WP_023173171.1 | -
Aconitase (half-reaction B, Isocitrate hydro-lyase) | Cis-Aconitate + H2O <-> Isocitrate | cytosol | 4.2.1.3 | WP_023173171.1 | -
Aconitase (half-reaction A, Citrate hydro-lyase) | Citrate <-> Cis-Aconitate + H2O | cytosol | 4.2.1.3 | WP_023173171.1 | -
Fumarase | Fumarate + H2O <-> L-Malate | cytosol | 4.2.1.2 | WP_023172052.1 | -

Genes: WP_023173171.1, WP_023172997.1, WP_023172052.1